A KEGG organism pathway
Organism: Sinomonas atrocyanea (Prokaryotes > Bacteria > Actinomycetota > Sinomonas)
Derived from the reference map by orthology, which does not show that the pathway is active here.

Reaction sequence 1 (genes listed for only part of it)
1) GTP => Formamidopyrimidine nucleoside triphosphate. GTP + H2O <=> Formamidopyrimidine nucleoside triphosphate (R00428, EC 3.5.4.16). Catalysed by GTP cyclohydrolase IA: SA2016_0272.
2) Formamidopyrimidine nucleoside triphosphate => 2,5-Diaminopyrimidine nucleoside triphosphate. Formamidopyrimidine nucleoside triphosphate + H2O <=> 2,5-Diaminopyrimidine nucleoside triphosphate + Formate (R05046, EC 3.5.4.16). Catalysed by GTP cyclohydrolase IA: SA2016_0272.
3) 2,5-Diaminopyrimidine nucleoside triphosphate <=> 2,5-Diamino-6-(5'-triphosphoryl-3',4'-trihydroxy-2'-oxopentyl)-amino-4-oxopyrimidine (R05048, EC 3.5.4.16). Catalysed by GTP cyclohydrolase IA: SA2016_0272.
4) 2,5-Diamino-6-(5'-triphosphoryl-3',4'-trihydroxy-2'-oxopentyl)-amino-4-oxopyrimidine => 7,8-Dihydroneopterin 3'-triphosphate. 7,8-Dihydroneopterin 3'-triphosphate + H2O <=> 2,5-Diamino-6-(5'-triphosphoryl-3',4'-trihydroxy-2'-oxopentyl)-amino-4-oxopyrimidine (R04639, EC 3.5.4.16). Catalysed by GTP cyclohydrolase IA: SA2016_0272.
5) 7,8-Dihydroneopterin 3'-triphosphate => Dihydroneopterin phosphate. Reaction R04638. No gene is listed for this step.
6) Dihydroneopterin phosphate => 7,8-Dihydroneopterin. Reaction R04621. No gene is listed for this step.
7) 7,8-Dihydroneopterin => 6-(Hydroxymethyl)-7,8-dihydropterin. 7,8-Dihydroneopterin <=> Glycolaldehyde + 6-(Hydroxymethyl)-7,8-dihydropterin (R03504, EC 4.1.2.25). Catalysed by 7,8-dihydroneopterin aldolase/epimerase/oxygenase: SA2016_0274.
8) 6-(Hydroxymethyl)-7,8-dihydropterin => 6-Hydroxymethyl-7,8-dihydropterin diphosphate. ATP + 6-(Hydroxymethyl)-7,8-dihydropterin <=> AMP + 6-Hydroxymethyl-7,8-dihydropterin diphosphate (R03503, EC 2.7.6.3). Catalysed by 2-amino-4-hydroxy-6-hydroxymethyldihydropteridine diphosphokinase: SA2016_0275.
9) From the product of step 7: 6-(Hydroxymethyl)-7,8-dihydropterin => Dihydropteroate. 6-(Hydroxymethyl)-7,8-dihydropterin + 4-Aminobenzoate <=> Dihydropteroate + H2O (R03066, EC 2.5.1.15). Catalysed by dihydropteroate synthase: SA2016_0273.
10) From the product of step 8: 6-Hydroxymethyl-7,8-dihydropterin diphosphate => Dihydropteroate. 6-Hydroxymethyl-7,8-dihydropterin diphosphate + 4-Aminobenzoate <=> Diphosphate + Dihydropteroate (R03067, EC 2.5.1.15). Catalysed by dihydropteroate synthase: SA2016_0273.
11) Dihydropteroate => Dihydrofolate. ATP + Dihydropteroate + L-Glutamate <=> ADP + Orthophosphate + Dihydrofolate (R02237, EC 6.3.2.12, 6.3.2.17). Catalysed by dihydrofolate synthase / folylpolyglutamate synthase: SA2016_2332.
12) Dihydrofolate <=> Tetrahydrofolate. Tetrahydrofolate + NAD+ <=> Dihydrofolate + NADH + H+ (R00936, EC 1.5.1.3). Catalysed by dihydrofolate reductase: SA2016_3071. Alternatively: Tetrahydrofolate + NADP+ <=> Dihydrofolate + NADPH + H+ (R00939, EC 1.5.1.3). Catalysed by dihydrofolate reductase: SA2016_3071.

Reaction sequence 2 (genes listed for only part of it)
1) GTP => (8S)-3',8-Cyclo-7,8-dihydroguanosine 5'-triphosphate. GTP + S-Adenosyl-L-methionine + Reduced acceptor <=> (8S)-3',8-Cyclo-7,8-dihydroguanosine 5'-triphosphate + 5'-Deoxyadenosine + L-Methionine + Acceptor (R09394, EC 4.1.99.22). Catalysed by GTP 3',8-cyclase: SA2016_1668.
2) (8S)-3',8-Cyclo-7,8-dihydroguanosine 5'-triphosphate => Precursor Z. (8S)-3',8-Cyclo-7,8-dihydroguanosine 5'-triphosphate + H2O <=> Precursor Z + Diphosphate (R11372, EC 4.6.1.17). Catalysed by cyclic pyranopterin monophosphate synthase: SA2016_1671.
3) Precursor Z => Molybdopterin. Precursor Z + 2 Thiocarboxy-[sulfur-carrier protein] <=> Molybdopterin + 2 Sulfur-carrier protein (R09395, EC 2.8.1.12). Catalysed by molybdopterin synthase catalytic subunit: SA2016_1673.
4) Molybdopterin => Adenylated molybdopterin. Reaction R09726. No gene is listed for this step.
5) Adenylated molybdopterin => Molybdoenzyme molybdenum cofactor. Adenylated molybdopterin + Molybdate <=> Molybdoenzyme molybdenum cofactor + AMP + H2O (R09735, EC 2.10.1.1). Catalysed by molybdopterin molybdotransferase: SA2016_1093, SA2016_1670.

Further reactions
  GTP => 2,5-Diamino-6-(5-phospho-D-ribosylamino)pyrimidin-4(3H)-one. GTP + 4 H2O <=> Formate + 2,5-Diamino-6-(5-phospho-D-ribosylamino)pyrimidin-4(3H)-one + 2 Orthophosphate (R00425, EC 3.5.4.25). Catalysed by GTP cyclohydrolase II: SA2016_1914, SA2016_3735.
  7,8-Dihydroneopterin 3'-triphosphate => 6-Carboxy-5,6,7,8-tetrahydropterin. 7,8-Dihydroneopterin 3'-triphosphate + H2O <=> 6-Carboxy-5,6,7,8-tetrahydropterin + Acetaldehyde + Triphosphate (R09959, EC 4.1.2.50). Catalysed by 6-pyruvoyltetrahydropterin/6-carboxytetrahydropterin synthase: SA2016_0197.
  7,8-Dihydroneopterin 3'-triphosphate => 6-Pyruvoyltetrahydropterin. 7,8-Dihydroneopterin 3'-triphosphate <=> 6-Pyruvoyltetrahydropterin + Triphosphate (R04286, EC 4.2.3.12). Catalysed by 6-pyruvoyltetrahydropterin/6-carboxytetrahydropterin synthase: SA2016_0197.
  7,8-Dihydroneopterin => 7,8-Dihydroxanthopterin. 7,8-Dihydroneopterin + Oxygen <=> 7,8-Dihydroxanthopterin + Formate + Glycolaldehyde (R11037, EC 1.13.11.81). Catalysed by 7,8-dihydroneopterin aldolase/epimerase/oxygenase: SA2016_0274.
  7,8-Dihydroneopterin <=> 7,8-Dihydromonapterin (R11073, EC 5.1.99.8). Catalysed by 7,8-dihydroneopterin aldolase/epimerase/oxygenase: SA2016_0274.
  Dihydrofolate <=> Folate. Dihydrofolate + NAD+ <=> Folate + NADH + H+ (R02235, EC 1.5.1.3). Catalysed by dihydrofolate reductase: SA2016_3071.
  Folate => Tetrahydrofolate. Tetrahydrofolate + 2 NAD+ <=> Folate + 2 NADH + 2 H+ (R00937, EC 1.5.1.3). Catalysed by dihydrofolate reductase: SA2016_3071.
  Tetrahydrofolate <=> THF-L-glutamate. ATP + Tetrahydrofolate + L-Glutamate <=> ADP + Orthophosphate + THF-L-glutamate (R00942, EC 6.3.2.17). Catalysed by dihydrofolate synthase / folylpolyglutamate synthase: SA2016_2332.
  Folate => Tetrahydrofolate. Tetrahydrofolate + 2 NADP+ <=> Folate + 2 NADPH + 2 H+ (R00940, EC 1.5.1.3). Catalysed by dihydrofolate reductase: SA2016_3071.
  Dihydrofolate <=> Folate. Dihydrofolate + NADP+ <=> Folate + NADPH + H+ (R02236, EC 1.5.1.3). Catalysed by dihydrofolate reductase: SA2016_3071.
  4a-Hydroxytetrahydrobiopterin => Dihydrobiopterin. 4a-Hydroxytetrahydrobiopterin <=> Dihydrobiopterin + H2O (R04734, EC 4.2.1.96). Catalysed by 4a-hydroxytetrahydrobiopterin dehydratase: SA2016_2699.
  7,8-Dihydrobiopterin => Tetrahydrobiopterin. Tetrahydrobiopterin + NADP+ <=> 7,8-Dihydrobiopterin + NADPH + H+ (R11765, EC 1.5.1.3). Catalysed by dihydrofolate reductase: SA2016_3071.
  Chorismate => 4-Amino-4-deoxychorismate. Chorismate + L-Glutamine <=> 4-Amino-4-deoxychorismate + L-Glutamate (R01716, EC 2.6.1.85). Catalysed by para-aminobenzoate synthetase component II: SA2016_0200; para-aminobenzoate synthetase: SA2016_3380.
  4-Amino-4-deoxychorismate => 4-Aminobenzoate. 4-Amino-4-deoxychorismate <=> 4-Aminobenzoate + Pyruvate (R05553, EC 4.1.3.38). Catalysed by 4-amino-4-deoxychorismate lyase: SA2016_3382.
  THF-polyglutamate <=> THF-polyglutamate. ATP + THF-polyglutamate(n) + L-Glutamate <=> ADP + Orthophosphate + THF-polyglutamate(n+1) (R04241, EC 6.3.2.17). Catalysed by dihydrofolate synthase / folylpolyglutamate synthase: SA2016_2332.

The pathway described above: Folate biosynthesis - Sinomonas atrocyanea
KEGG pathway satk00790
Class: Metabolism > Metabolism of cofactors and vitamins
